# One carbon pool by folate - Thiomicrospira cyclica
KEGG pathway tcy00670
Organism: Thiomicrospira cyclica (Prokaryotes > Bacteria > other Gammaproteobacteria > Thiomicrospira)
Projected from a reference pathway through KEGG orthologs, so not all of it need apply to this organism.
Class: Metabolism > Metabolism of cofactors and vitamins

## C1-unit interconversion, prokaryotes (module M00140, partly present)
1. Tetrahydrofolate <=> 5,10-Methylenetetrahydrofolate. 5,10-Methylenetetrahydrofolate + Glycine + H2O <=> Tetrahydrofolate + L-Serine (R00945, EC 2.1.2.1). Catalysed by glycine hydroxymethyltransferase: Thicy_1042.
2. 5,10-Methylenetetrahydrofolate <=> 5,10-Methenyltetrahydrofolate. 5,10-Methylenetetrahydrofolate + NADP+ <=> 5,10-Methenyltetrahydrofolate + NADPH (R01220, EC 1.5.1.5). Catalysed by methylenetetrahydrofolate dehydrogenase (NADP+) / methenyltetrahydrofolate cyclohydrolase: Thicy_0528.
3. 5,10-Methenyltetrahydrofolate <=> 10-Formyltetrahydrofolate. 5,10-Methenyltetrahydrofolate + H2O <=> 10-Formyltetrahydrofolate + H+ (R01655, EC 3.5.4.9). Catalysed by methylenetetrahydrofolate dehydrogenase (NADP+) / methenyltetrahydrofolate cyclohydrolase: Thicy_0528.
4. 10-Formyltetrahydrofolate <=> Tetrahydrofolate. Reaction R00943. No gene is listed for this step.

## Further reactions
* L-Methionine => S-Adenosyl-L-methionine. Orthophosphate + Diphosphate + S-Adenosyl-L-methionine <=> ATP + L-Methionine + H2O (R00177, EC 2.5.1.6). Catalysed by S-adenosylmethionine synthetase: Thicy_1332.
* 5-Methyltetrahydrofolate <=> Tetrahydrofolate. 5-Methyltetrahydrofolate + L-Homocysteine <=> Tetrahydrofolate + L-Methionine (R00946, EC 2.1.1.13). Catalysed by 5-methyltetrahydrofolate--homocysteine methyltransferase: Thicy_0037.
* 5,10-Methylenetetrahydrofolate <=> Dihydrofolate. dUMP + 5,10-Methylenetetrahydrofolate <=> Dihydrofolate + dTMP (R02101, EC 2.1.1.45). Catalysed by thymidylate synthase: Thicy_0315.
* Dihydrofolate <=> Tetrahydrofolate. Tetrahydrofolate + NAD+ <=> Dihydrofolate + NADH + H+ (R00936, EC 1.5.1.3). Catalysed by dihydrofolate reductase: Thicy_0316; dihydromonapterin reductase / dihydrofolate reductase: Thicy_0293.
* Dihydrofolate <=> Tetrahydrofolate. Tetrahydrofolate + NADP+ <=> Dihydrofolate + NADPH + H+ (R00939, EC 1.5.1.3). Catalysed by dihydrofolate reductase: Thicy_0316; dihydromonapterin reductase / dihydrofolate reductase: Thicy_0293.
* 5,10-Methylenetetrahydrofolate => 5-Methyltetrahydrofolate. 5-Methyltetrahydrofolate + NAD+ <=> 5,10-Methylenetetrahydrofolate + NADH + H+ (R07168, EC 1.5.1.54). Catalysed by methylenetetrahydrofolate reductase (NADH): Thicy_1333.
* Folinic acid => 5,10-Methenyltetrahydrofolate. ATP + Folinic acid + H+ <=> ADP + Orthophosphate + 5,10-Methenyltetrahydrofolate (R02301, EC 6.3.3.2). Catalysed by 5-formyltetrahydrofolate cyclo-ligase: Thicy_1163.
* 5,10-Methenyltetrahydrofolate => Tetrahydrofolate. 5'-Phosphoribosylglycinamide + 5,10-Methenyltetrahydrofolate + H2O <=> 5'-Phosphoribosyl-N-formylglycinamide + Tetrahydrofolate (R04326, EC 2.1.2.2). Catalysed by phosphoribosylglycinamide formyltransferase 1: Thicy_0592.
* 10-Formyltetrahydrofolate => Tetrahydrofolate. 10-Formyltetrahydrofolate + H2O <=> Formate + Tetrahydrofolate (R00944, EC 3.5.1.10). Catalysed by formyltetrahydrofolate deformylase: Thicy_0057.
* 10-Formyltetrahydrofolate <=> Tetrahydrofolate. 10-Formyltetrahydrofolate + 5'-Phosphoribosylglycinamide <=> Tetrahydrofolate + 5'-Phosphoribosyl-N-formylglycinamide (R04325, EC 2.1.2.2). Catalysed by phosphoribosylglycinamide formyltransferase 1: Thicy_0592.
* 10-Formyltetrahydrofolate <=> Tetrahydrofolate. 10-Formyltetrahydrofolate + 1-(5'-Phosphoribosyl)-5-amino-4-imidazolecarboxamide <=> Tetrahydrofolate + 1-(5'-Phosphoribosyl)-5-formamido-4-imidazolecarboxamide (R04560, EC 2.1.2.3). Catalysed by phosphoribosylaminoimidazolecarboxamide formyltransferase / IMP cyclohydrolase: Thicy_0391.
* Folate => Tetrahydrofolate. Tetrahydrofolate + 2 NAD+ <=> Folate + 2 NADH + 2 H+ (R00937, EC 1.5.1.3). Catalysed by dihydrofolate reductase: Thicy_0316.
* Folate => Tetrahydrofolate. Tetrahydrofolate + 2 NADP+ <=> Folate + 2 NADPH + 2 H+ (R00940, EC 1.5.1.3). Catalysed by dihydrofolate reductase: Thicy_0316.
* Folate <=> Dihydrofolate. Dihydrofolate + NAD+ <=> Folate + NADH + H+ (R02235, EC 1.5.1.3). Catalysed by dihydrofolate reductase: Thicy_0316.
* Folate <=> Dihydrofolate. Dihydrofolate + NADP+ <=> Folate + NADPH + H+ (R02236, EC 1.5.1.3). Catalysed by dihydrofolate reductase: Thicy_0316.

## Other genes on the map
* Thicy_0701: dihydrolipoamide dehydrogenase [K00382; EC 1.8.1.4]
* Thicy_1236: Dihydrolipoyl dehydrogenase [K00382; EC 1.8.1.4]
* Thicy_0295: Glycine cleavage system H protein [K02437]
